# Sphingobacterium sp. PM2-P1-29

Carbohydrate-active enzymes of this genome, by CAZy family (locus or protein name [GenBank protein]).
Taxonomy ID: 403776
Lineage: cellular organisms; Bacteria; Pseudomonadati; FCB group; Bacteroidota/Chlorobiota group; Bacteroidota; Sphingobacteriia; Sphingobacteriales; Sphingobacteriaceae; Sphingobacterium; unclassified Sphingobacterium
Glycoside Hydrolases (GH) in 128 proteins; GlycosylTransferases (GT) in 58 proteins; Polysaccharide Lyases (PL) in 4 proteins; Carbohydrate Esterases (CE) in 16 proteins; Carbohydrate-Binding Modules (CBM) in 22 proteins

GH1 (2): BN1088_1433232 (BglA) [CDT05903.1]; BN1088_1690003 [CDT19429.1]
GH2 (6): BN1088_1430454 [CDS92050.1]; BN1088_1432240 [CDS96065.1]; BN1088_1432933 [CDT02789.1]; BN1088_840006 [CDT32537.1]; BN1088_1430835 [CDS92431.1]; BN1088_1433479 [CDT08380.1]
GH2+CBM32 (1): BN1088_1500013 [CDT15944.1]
GH3 (3): BN1088_1430371 [CDS91967.1]; BN1088_1432158 (NagA) [CDS95530.1]; BN1088_1432343 (BglX) [CDS96817.1]
GH9 (1): BN1088_1430956 [CDS92567.1]
GH10 (1): BN1088_1430376 (XylI) [CDS91972.1]
GH10+GH10 (1): BN1088_1431649 [CDS93715.1]
GH13 (1): BN1088_1431211 [CDS92944.1]
GH15 (1): BN1088_1431509 [CDS93448.1]
GH16 (2): BN1088_1431682 [CDS93767.1]; BN1088_1432008 [CDS94592.1]
GH16+CBM16 (1): BN1088_940001 [CDT33952.1]
GH16+GH43 (1): BN1088_1430524 [CDS92120.1]
GH19 (1): BN1088_1433008 [CDT03496.1]
GH20 (8): BN1088_1431823 [CDS93975.1]; BN1088_1432005 [CDS94584.1]; BN1088_1432987 [CDT03356.1]; BN1088_1433105 [CDT04524.1]; BN1088_1160011 (fragment) [CDS91424.1]; BN1088_1430362 [CDS91958.1]; BN1088_1430836 (fragment) [CDS92432.1]; BN1088_1432172 [CDS95615.1]
GH23 (1): BN1088_1431129 [CDS92815.1]
GH23+CBM50+CBM50 (1): BN1088_1430862 [CDS92458.1]
GH24 (3): BN1088_1433031 [CDT03763.1]; BN1088_1431249 [CDS92993.1]; BN1088_1431259 [CDS93003.1]
GH25 (1): BN1088_1433577 [CDT09661.1]
GH26 (2): BN1088_1430661 [CDS92257.1]; BN1088_1432669 [CDT00091.1]
GH28 (2): BN1088_1430781 [CDS92377.1]; BN1088_1433478 [CDT08370.1]
GH29 (8): BN1088_1160010 [CDS91423.1]; BN1088_1430365 [CDS91961.1]; BN1088_1432072 [CDS94960.1]; BN1088_1433056 [CDT04029.1]; BN1088_1433160 [CDT05094.1]; BN1088_1433506 [CDT08686.1]; BN1088_1433636 [CDT10292.1]; BN1088_540005 [CDT27943.1]
GH30 (1): BN1088_1432451 (NeG) [CDS97799.1]
GH31 (2): BN1088_1430449 [CDS92045.1]; BN1088_1430739 [CDS92335.1]
GH31+CBM32 (1): BN1088_1433590 [CDT09841.1]
GH32 (1): BN1088_1433515 [CDT08831.1]
GH33 (2): BN1088_1433106 [CDT04528.1]; BN1088_1433637 [CDT10302.1]
GH43 (9): BN1088_1380002 [CDS91564.1]; BN1088_1430372 (fragment) [CDS91968.1]; BN1088_1430377 (XsA) [CDS91973.1]; BN1088_1430523 [CDS92119.1]; BN1088_1432241 [CDS96070.1]; BN1088_90002 [CDT33319.1]; BN1088_1433480 [CDT08386.1]; BN1088_50005 (fragment) [CDT27311.1]; BN1088_50006 (fragment) [CDT27318.1]
GH43+CBM32 (1): BN1088_1500108 [CDT16966.1]
GH43+CBM6 (2): BN1088_1430374 [CDS91970.1]; BN1088_50004 (fragment) [CDT27302.1]
GH43+CBM91 (3): BN1088_1430373 [CDS91969.1]; BN1088_1430379 [CDS91975.1]; BN1088_1430453 [CDS92049.1]
GH43+GH43 (2): BN1088_840005 [CDT32528.1]; BN1088_90003 [CDT33327.1]
GH47 (1): BN1088_1432126 [CDS95309.1]
GH51 (2): BN1088_700003 [CDT30187.1]; BN1088_90001 (fragment) [CDT33311.1]
GH53 (1): BN1088_1432269 [CDS96194.1]
GH65 (1): BN1088_1431213 (YvdK) [CDS92946.1]
GH67 (1): BN1088_1430378 (AguA) [CDS91974.1]
GH73 (1): BN1088_1431009 [CDS92661.1]
GH73+CBM50 (1): BN1088_1431008 [CDS92660.1]
GH76 (2): BN1088_1430534 [CDS92130.1]; BN1088_1433072 [CDT04187.1]
GH78 (1): BN1088_910003 [CDT33666.1]
GH84 (2): BN1088_1430317 [CDS91913.1]; BN1088_1432989 [CDT03377.1]
GH88 (2): BN1088_1432035 [CDS94723.1]; BN1088_1432041 [CDS94755.1]
GH92 (7): BN1088_1430912 [CDS92509.1]; BN1088_1432211 [CDS95849.1]; BN1088_1432840 [CDT01631.1]; BN1088_1433285 [CDT06451.1]; BN1088_1433287 [CDT06466.1]; BN1088_1432455 (fragment) [CDS97844.1]; BN1088_1433628 (fragment) [CDT10224.1]
GH95 (2): BN1088_1430881 [CDS92477.1]; BN1088_1432692 [CDT00279.1]
GH97 (1): BN1088_90004 [CDT33334.1]
GH105 (4): BN1088_1433474 [CDT08331.1]; BN1088_1433481 [CDT08396.1]; BN1088_1433492 [CDT08512.1]; BN1088_1430782 [CDS92378.1]
GH106 (1): BN1088_1433472 [CDT08311.1]
GH109 (2): BN1088_1432169 [CDS95601.1]; BN1088_1433573 [CDT09595.1]
GH110 (1): BN1088_1560001 (GlaB) [CDT18192.1]
GH115 (1): BN1088_740003 [CDT30889.1]
GH123 (1): BN1088_1500041 [CDT16212.1]
GH125 (1): BN1088_1433176 (MuG) [CDT05297.1]
GH130 (3): BN1088_1431931 [CDS94299.1]; BN1088_1432012 [CDS94603.1]; BN1088_1432667 [CDT00074.1]
GH144 (1): BN1088_1432344 [CDS96832.1]
GH146 (2): BN1088_1432812 [CDT01493.1]; BN1088_1500109 [CDT16972.1]
GH154 (3): BN1088_1433489 [CDT08480.1]; BN1088_1432040 [CDS94751.1]; BN1088_1433491 [CDT08502.1]
GH158+GH16 (1): BN1088_1820003 [CDT21236.1]
GH171 (2): BN1088_450002 [CDT26714.1]; BN1088_1430952 [CDS92560.1]
GH177 (2): BN1088_1431417 [CDS93290.1]; BN1088_1432621 [CDS99692.1]
GT1 (1): BN1088_1431526 [CDS93473.1]
GT2 (18): BN1088_1432938 [CDT02838.1]; BN1088_1020002 [CDS91339.1]; BN1088_1430267 (DpM) [CDS91863.1]; BN1088_1430746 [CDS92342.1]; BN1088_1431119 [CDS92797.1]; BN1088_1431802 [CDS93930.1]; BN1088_1431803 [CDS93932.1]; BN1088_1431844 [CDS94044.1]; BN1088_1431845 [CDS94047.1]; BN1088_1432802 [CDT01391.1]; BN1088_1432804 [CDT01414.1]; BN1088_1432807 [CDT01439.1]; BN1088_1433208 [CDT05560.1]; BN1088_330002 [CDT25019.1]; BN1088_530004 [CDT27790.1]; BN1088_530006 [CDT27805.1]; BN1088_1431799 [CDS93925.1]; BN1088_1433616 [CDT10101.1]
GT4 (20): BN1088_1430745 [CDS92341.1]; BN1088_1431193 [CDS92912.1]; BN1088_1431712 [CDS93802.1]; BN1088_1431800 [CDS93927.1]; BN1088_1431801 [CDS93929.1]; BN1088_1431804 [CDS93934.1]; BN1088_1431805 [CDS93935.1]; BN1088_1431806 [CDS93938.1]; BN1088_1432011 [CDS94600.1]; BN1088_1432808 [CDT01450.1]; BN1088_1432809 [CDT01459.1]; BN1088_1433264 [CDT06214.1]; BN1088_1433308 [CDT06678.1]; BN1088_1433310 [CDT06708.1]; BN1088_1433540 (YpjH) [CDT09117.1]; BN1088_530003 [CDT27781.1]; BN1088_950007 [CDT34136.1]; BN1088_1431707 (fragment) [CDS93797.1]; BN1088_1690005 [CDT19452.1]; BN1088_1900001 (fragment) [CDT22385.1]
GT4+GT2 (1): BN1088_690002 [CDT29970.1]
GT5 (2): BN1088_1430737 (GlgA) [CDS92333.1]; BN1088_1433458 (fragment) [CDT08194.1]
GT19 (1): BN1088_1000002 (LpxB) [CDS91332.1]
GT20 (1): BN1088_1431510 (TpsA) [CDS93450.1]
GT28 (1): BN1088_1431025 (MurG) [CDS92680.1]
GT30 (1): BN1088_1430128 [CDS91724.1]
GT51 (4): BN1088_1433408 (MtgA) [CDT07646.1]; BN1088_1430702 [CDS92298.1]; BN1088_1433292 [CDT06519.1]; BN1088_280003 [CDT24333.1]
GT71 (1): BN1088_1060009 (fragment) [CDS91369.1]
GT119 (2): BN1088_1431024 (SpovE) [CDS92679.1]; BN1088_1431859 [CDS94087.1]
GT122 (1): BN1088_1432805 [CDT01423.1]
GTnc (3): BN1088_1430190 [CDS91786.1]; BN1088_1431807 [CDS93940.1]; BN1088_1432900 [CDT02385.1]
PL10 (1): BN1088_1430783 [CDS92379.1]
PL11 (1): BN1088_1433477 (YesW) [CDT08359.1]
PL12 (1): BN1088_1431711 [CDS93801.1]
PL42 (1): BN1088_1433490 [CDT08492.1]
CE2 (1): BN1088_1430052 [CDS91648.1]
CE4 (1): BN1088_1430996 [CDS92639.1]
CE6 (1): BN1088_1430380 [CDS91976.1]
CE8 (2): BN1088_1430780 (PmE) [CDS92376.1]; BN1088_1430779 [CDS92375.1]
CE9 (1): BN1088_1430946 [CDS92554.1]
CE11 (1): BN1088_1430332 [CDS91928.1]
CE12 (4): BN1088_1433475 [CDT08339.1]; BN1088_1430789 (RhgT) [CDS92385.1]; BN1088_1433476 [CDT08348.1]; BN1088_1433482 [CDT08403.1]
CE14 (1): BN1088_1433124 [CDT04687.1]
CE20 (2): BN1088_1433103 [CDT04509.1]; BN1088_1430884 [CDS92480.1]
CEnc (1): BN1088_1430957 [CDS92568.1]
CBM13 (1): BN1088_1433226 [CDT05789.1]
CBM32 (3): BN1088_1431953 [CDS94392.1]; BN1088_1430136 [CDS91732.1]; BN1088_1433057 (fragment) [CDT04036.1]
CBM32+GH29 (2): BN1088_1432693 [CDT00290.1]; BN1088_1433059 [CDT04060.1]
CBM48+CEnc (1): BN1088_1432301 [CDS96501.1]
CBM48+GH13 (1): BN1088_1430738 (GlgB) [CDS92334.1]
CBM50+CBM50 (1): BN1088_1430976 [CDS92598.1]
CBM98+CBM48+GH13 (1): BN1088_1431207 [CDS92940.1]